Pathway: Glycine, serine and threonine metabolism - Onion yellows phytoplasma OY-M
KEGG pathway poy00260
Organism: Onion yellows phytoplasma OY-M (Prokaryotes > Bacteria > Mycoplasmatota > Phytoplasma)
The steps and any description are KEGG's general ones. This genome's genes are matched to them by orthology.
Class: Metabolism > Amino acid metabolism

[Reactions]
Glycine <=> L-Serine. 5,10-Methylenetetrahydrofolate + Glycine + H2O <=> Tetrahydrofolate + L-Serine (R00945, EC 2.1.2.1). Catalysed by glycine hydroxymethyltransferase: glyA (PAM_181).
Dihydrolipoylprotein => Lipoylprotein. Dihydrolipoylprotein + NAD+ <=> Lipoylprotein + NADH + H+ (R03815, EC 1.8.1.4). Catalysed by dihydrolipoyl dehydrogenase: lpd (PAM_603).
L-Serine => Phosphatidylserine. CDP-diacylglycerol + L-Serine <=> CMP + Phosphatidylserine (R01800, EC 2.7.8.8). Catalysed by CDP-diacylglycerol---serine O-phosphatidyltransferase: pssA (PAM_613).
2-Phospho-D-glycerate <=> 3-Phospho-D-glycerate (R01518, EC 5.4.2.12). Catalysed by 2,3-bisphosphoglycerate-independent phosphoglycerate mutase: gpmI (PAM_285).
